A KEGG organism pathway
Organism: Planococcus shixiaomingii (Prokaryotes > Bacteria > Bacilli > Planococcus)
Derived from the reference map by orthology, which does not show that the pathway is active here.
Only part of this genome's gene assignments is listed here.

Reactions:
* 5-Oxopentanoate <=> Glutarate. 5-Oxopentanoate + NAD+ + H2O <=> Glutarate + NADH + H+ (R02401, EC 1.2.1.20). Catalysed by succinate-semialdehyde dehydrogenase / glutarate-semialdehyde dehydrogenase: QWY21_14115.
* Acetoacetyl-CoA => Acetyl-CoA. 2 Acetyl-CoA <=> CoA + Acetoacetyl-CoA (R00238, EC 2.3.1.9). Catalysed by acetyl-CoA C-acetyltransferase: QWY21_12210, QWY21_15715.
* L-Lysine <=> D-Lysine (R00460, EC 5.1.1.10). Catalysed by amino-acid racemase: QWY21_16445.
* [Dihydrolipoyllysine-residue succinyltransferase] S-glutaryldihydrolipoyllysine => Glutaryl-CoA. Glutaryl-CoA + Enzyme N6-(dihydrolipoyl)lysine <=> CoA + [Dihydrolipoyllysine-residue succinyltransferase] S-glutaryldihydrolipoyllysine (R02571, EC 2.3.1.61). Catalysed by 2-oxoglutarate dehydrogenase E2 component (dihydrolipoamide succinyltransferase): odhB (QWY21_11435).
* Enzyme N6-(dihydrolipoyl)lysine => Enzyme N6-(lipoyl)lysine. Enzyme N6-(dihydrolipoyl)lysine + NAD+ <=> Enzyme N6-(lipoyl)lysine + NADH + H+ (R07618, EC 1.8.1.4). Catalysed by dihydrolipoyl dehydrogenase: lpdA (QWY21_08690), lpdA (QWY21_12155), lpdA (QWY21_13350).
* D-Lysine <=> 6-Amino-2-oxohexanoate. D-Lysine + 2-Oxo acid <=> 6-Amino-2-oxohexanoate + D-Amino acid (R02851, EC 2.6.1.21). Catalysed by D-alanine transaminase: dat (QWY21_07060).
* 4-Trimethylammoniobutanal => 4-Trimethylammoniobutanoate. 4-Trimethylammoniobutanal + NAD+ + H2O <=> 4-Trimethylammoniobutanoate + NADH + H+ (R03283, EC 1.2.1.3). Catalysed by aldehyde dehydrogenase (NAD+): QWY21_13620.

This pathway is Lysine degradation - Planococcus shixiaomingii.
KEGG pathway pshx00310
Class: Metabolism > Amino acid metabolism
